Organism: Arcticibacterium luteifluviistationis SM1504T, genome GCF_003258705.1 (Bacteroidota); 1 of 17 orthologous groups of one pathway present.

- Ycf3, Photosystem I assembly protein Ycf3, contains TPR repeats (COG5713): DJ013_RS01220 (WP_162627998.1, 343 aa), DJ013_RS11185 (WP_162628144.1, 645 aa)
Not found in this genome: PsaA (COG5701), PsaB (COG5702), PsaC (COG5703), PsaD (COG5704), PsaE (COG5705), PsaF (COG5706), PsaI (COG5707), PsaJ (COG5708), PsaK (COG5709), PsaL (COG5710), PsaM (COG5711), Ycf4 (COG5712), Ycf37 (COG5714), Ycf33 (COG5715), LHCA5 (COG5743), PsaX (COG5745)

Pathway or system: Photosystem I.
